Sulfur metabolism in Leisingera methylohalidivorans DSM 14336 DSM 14336 MB2
Subsystem of EMBL GEMs Leisingera methylohalidivorans DSM 14336 DSM 14336 MB2, a genome-scale metabolic model of Leisingera methylohalidivorans DSM 14336 DSM 14336 MB2. It holds 4 reactions and 4 genes.
The model file names no subsystems; reactions are grouped by the subsystem or pathway that their identifiers have in BiGG, VMH, KEGG or MetaCyc, so a group may be only a fragment of its pathway.

reaction | equation | compartment | EC | gene rule | PMID
Adenosine 5'-phosphosulfate reductase; | Adenosine 5'-phosphosulfate + Reduced thioredoxin → AMP + 2 H+ + Sulfite + Oxidized thioredoxin | cytosol | 1.8.4.10 | WP_024090576.1 | -
Sulfite reductase (NADPH2) | 5 H+ + 3 NADPH + Sulfite → 3 H2O + Hydrogen sulfide + 3 NADP+ | cytosol | 1.8.1.2 | WP_024088595.1 and WP_024090575.1 | -
FMNH2 dependent monooxygenase | Reduced FMN + O2 + Taurine → Aminoacetaldehyde + FMN + H+ + H2O + Sulfite | cytosol | - | - | -
Aminoacetaldehyde oxidation | Aminoacetaldehyde + H2O + NAD+ → Glycine + 2 H+ + NADH | cytosol | - | WP_024088375.1 | -